Organism: Lawsonibacter faecis. Proteins placed by automatic annotation (unreviewed entries).

Sub-pathway: L-leucine from 3-methyl-2-oxobutanoate
Step 1 of 4: 2-isopropylmalate synthase (EC 2.3.3.13). Genes: leuA (H8S62_00155, A0A8J6JIN5)
  3-methyl-2-oxobutanoate + acetyl-CoA + H2O = (2S)-2-isopropylmalate + CoA + H(+) [RHEA:21524]
Step 2 of 4: 3-isopropylmalate dehydratase (EC 4.2.1.33). Genes: leuC (H8S62_13095, A0A8J6M8H4), leuD (H8S62_13100, A0A8J6MH15)
  (2R,3S)-3-isopropylmalate = (2S)-2-isopropylmalate [RHEA:32287]
Step 3 of 4: 3-isopropylmalate dehydrogenase (EC 1.1.1.85). Genes: leuB (H8S62_13105, A0A8J6MDM2)
  (2R,3S)-3-isopropylmalate + NAD(+) = 4-methyl-2-oxopentanoate + CO2 + NADH [RHEA:32271]
Step 4 of 4: branched-chain-amino-acid transaminase (EC 2.6.1.42). Genes: H8S62_06765 (A0A8J6JM37)
  L-valine + 2-oxoglutarate = 3-methyl-2-oxobutanoate + L-glutamate [RHEA:24813]
  L-leucine + 2-oxoglutarate = 4-methyl-2-oxopentanoate + L-glutamate [RHEA:18321]
  L-isoleucine + 2-oxoglutarate = (S)-3-methyl-2-oxopentanoate + L-glutamate [RHEA:24801]

Pathway: L-leucine biosynthesis (amino-acid biosynthesis) in Lawsonibacter faecis.
